Agmatine biosynthesis in Pseudoprevotella muciniphila

Class: Amine and polyamine biosynthesis. Proteins placed by automatic annotation (unreviewed entries).

Sub-pathway: agmatine from L-arginine
Step 1 of 1: arginine decarboxylase (EC 4.1.1.19). Genes: speA (C7Y71_007565, A0A5P8E779)
  L-arginine + H(+) = agmatine + CO2 [RHEA:17641]
